Organism: Thermoflavifilum thermophilum. Proteins placed by automatic annotation (unreviewed entries).

Sub-pathway: CMP-3-deoxy-D-manno-octulosonate from 3-deoxy-D-manno-octulosonate and CTP
Step 1 of 1: 3-deoxy-manno-octulosonate cytidylyltransferase (EC 2.7.7.38). Genes: kdsB (SAMN05660895_2106, A0A1I7NJT6)
  3-deoxy-alpha-D-manno-oct-2-ulosonate + CTP = CMP-3-deoxy-beta-D-manno-octulosonate + diphosphate [RHEA:23448]

Pathway: CMP-3-deoxy-D-manno-octulosonate biosynthesis (nucleotide-sugar biosynthesis) in Thermoflavifilum thermophilum.
